One subsystem of EMBL GEMs Lampropedia cohaerens CT6, a genome-scale metabolic model of Lampropedia cohaerens CT6: 3 reactions and 4 genes.
The model file names no subsystems; reactions are grouped by the subsystem or pathway that their identifiers have in BiGG, VMH, KEGG or MetaCyc, so a group may be only a fragment of its pathway.

reaction | equation | compartment | EC | gene rule | PMID
Fatty acid  CoA ligase  hexadecanoate | ATP + CoA + Hexadecanoate (n-C16:0) → AMP + Palmitoyl-CoA (n-C16:0CoA) + Diphosphate | cytosol | 6.2.1.3 | WP_046740320.1 or WP_046740610.1 or WP_046741984.1 or WP_052754902.1 | -
Fatty acid  CoA ligase  hexadecenoate | ATP + CoA + Hexadecenoate (n-C16:1) → AMP + Hexadecenoyl-CoA (n-C16:1CoA) + Diphosphate | cytosol | - | WP_046740320.1 or WP_046741984.1 or WP_052754902.1 | -
Fatty acid  CoA ligase  octadecenoate | ATP + CoA + Octadecenoate (n-C18:1) → AMP + Octadecenoyl-CoA (n-C18:1CoA) + Diphosphate | cytosol | - | WP_046740320.1 or WP_046741984.1 or WP_052754902.1 | -

Subsystem: Fatty acid activation